7,8-dihydroneopterin triphosphate biosynthesis in Saccharopolyspora shandongensis

Class: Cofactor biosynthesis. Proteins placed by automatic annotation (unreviewed entries).

Sub-pathway: 7,8-dihydroneopterin triphosphate from GTP
Step 1 of 1: GTP cyclohydrolase I (EC 3.5.4.16). Genes: folE (SAMN05216215_102073, A0A1H3HAT4), folE (SAMN05216215_105437, A0A1H3RIC3)
  GTP + H2O = 7,8-dihydroneopterin 3'-triphosphate + formate + H(+) [RHEA:17473]
